Organism: Manihot esculenta
Source: MapMan bin assignment (MapMan store resource 540)

Catalytic component NAA30 (1):
- LOC110625987 (N-alpha-acetyltransferase MAK3)

Auxiliary component NAA35 (1):
- LOC110616897 (N-alpha-acetyltransferase 35, NatC auxiliary subunit)

Auxiliary component NAA38 (1):
LOC110604623

MapMan bin: Protein modification > acetylation > NatC N-terminal acetylase complex
Identifier: 18.2.3
Parent bin: Protein modification > acetylation
Child terms with annotated genes: Protein modification > acetylation > NatC N-terminal acetylase complex > catalytic component NAA30 (1); Protein modification > acetylation > NatC N-terminal acetylase complex > auxiliary component NAA35 (1); Protein modification > acetylation > NatC N-terminal acetylase complex > auxiliary component NAA38 (1)
